A KEGG organism pathway
Organism: Williamsoniiplasma luminosum (Prokaryotes > Bacteria > Mycoplasmatota > Williamsoniiplasma)
The steps and any description are KEGG's general ones. This genome's genes are matched to them by orthology.

## Genes
* ELUMI_v1r010: 16S ribosomal RNA [K01977]
* ELUMI_v1r020: 23S ribosomal RNA [K01980]
* ELUMI_v1r030: 5S ribosomal RNA [K01985]
* rpsB (ELUMI_v1c07550): 30S ribosomal protein S2 [K02967]
* rpsC (ELUMI_v1c02840): 30S ribosomal protein S3 [K02982]
* rpsD (ELUMI_v1c03310): 30S ribosomal protein S4 [K02986]
* rpsE (ELUMI_v1c02950): 30S ribosomal protein S5 [K02988]
* rpsF (ELUMI_v1c01420): 30S ribosomal protein S6 [K02990]
* rpsG (ELUMI_v1c02540): 30S ribosomal protein S7 [K02992]
* rpsH (ELUMI_v1c02920): 30S ribosomal protein S8 [K02994]
* rpsI (ELUMI_v1c03170): 30S ribosomal protein S9 [K02996]
* rpsJ (ELUMI_v1c02770): 30S ribosomal protein S10 [K02946]
* rpsK (ELUMI_v1c03040): 30S ribosomal protein S11 [K02948]
* rpsL (ELUMI_v1c02530): 30S ribosomal protein S12 [K02950]
* rpsM (ELUMI_v1c03030): 30S ribosomal protein S13 [K02952]
* rpsN (ELUMI_v1c02910): 30S ribosomal protein S14 [K02954]
* rpsO (ELUMI_v1c05420): 30S ribosomal protein S15 [K02956]
* rpsP (ELUMI_v1c07080): 30S ribosomal protein S16 [K02959]
* rpsQ (ELUMI_v1c02870): 30S ribosomal protein S17 [K02961]
* rpsR (ELUMI_v1c01400): 30S ribosomal protein S18 [K02963]
* rpsS (ELUMI_v1c02820): 30S ribosomal protein S19 [K02965]
* rpsT (ELUMI_v1c06000): 30S ribosomal protein S20 [K02968]
* rpsU (ELUMI_v1c06250): 30S ribosomal protein S21 [K02970]
* rplA (ELUMI_v1c01250): 50S ribosomal protein L1 [K02863]
* rplB (ELUMI_v1c02810): 50S ribosomal protein L2 [K02886]
* rplC (ELUMI_v1c02780): 50S ribosomal protein L3 [K02906]
* rplD (ELUMI_v1c02790): 50S ribosomal protein L4 [K02926]
* rplE (ELUMI_v1c02900): 50S ribosomal protein L5 [K02931]
* rplF (ELUMI_v1c02930): 50S ribosomal protein L6 [K02933]
* rplI (ELUMI_v1c01390): 50S ribosomal protein L9 [K02939]
* rplJ (ELUMI_v1c01220): 50S ribosomal protein L10 [K02864]
* rplK (ELUMI_v1c01260): 50S ribosomal protein L11 [K02867]
* rplL (ELUMI_v1c01210): 50S ribosomal protein L7/L12 [K02935]
* rplM (ELUMI_v1c03160): 50S ribosomal protein L13 [K02871]
* rplN (ELUMI_v1c02880): 50S ribosomal protein L14 [K02874]
* rplO (ELUMI_v1c02960): 50S ribosomal protein L15 [K02876]
* rplP (ELUMI_v1c02850): 50S ribosomal protein L16 [K02878]
* rplQ (ELUMI_v1c03060): 50S ribosomal protein L17 [K02879]
* rplR (ELUMI_v1c02940): 50S ribosomal protein L18 [K02881]
* rplS (ELUMI_v1c07050): 50S ribosomal protein L19 [K02884]
* rplU (ELUMI_v1c07600): 50S ribosomal protein L21 [K02888]
* rplV (ELUMI_v1c02830): 50S ribosomal protein L22 [K02890]
* rplW (ELUMI_v1c02800): 50S ribosomal protein L23 [K02892]
* rplX (ELUMI_v1c02890): 50S ribosomal protein L24 [K02895]
* rpmA (ELUMI_v1c07580): 50S ribosomal protein L27 [K02899]
* rpmB (ELUMI_v1c03590): 50S ribosomal protein L28 [K02902]
* rpmC (ELUMI_v1c02860): 50S ribosomal protein L29 [K02904]
* rpmE (ELUMI_v1c02400): 50S ribosomal protein L31 [K02909]
* rpmF (ELUMI_v1c04280): 50S ribosomal protein L32 [K02911]
* rpmG (ELUMI_v1c04500): 50S ribosomal protein L33 [K02913]
* rpmH (ELUMI_v1c01640): 50S ribosomal protein L34 [K02914]
* rpmI (ELUMI_v1c07830): 50S ribosomal protein L35 [K02916]
* rpmJ (ELUMI_v1c03020): 50S ribosomal protein L36 [K02919]

Name of this pathway: Ribosome - Williamsoniiplasma luminosum
KEGG pathway elj03010
Class: Genetic Information Processing > Translation
